# Motor proteins - Polistes fuscatus (common paper wasp)
KEGG pathway pfuc04814
Organism: Polistes fuscatus (common paper wasp) (Eukaryotes > Animals > Insects > Hymenoptera)
Projected from a reference pathway through KEGG orthologs, so not all of it need apply to this organism.
Class: Cellular Processes > Cell motility

## Genes
122513162: unconventional myosin-If-like [K10356]
btv (122513295): cytoplasmic dynein 2 heavy chain 1 [K10414]
TpnT (122513325): troponin T, skeletal muscle isoform X1 [K12046]
Dlc90F (122513372): dynein light chain Tctex-type 1 [K10420]
Klp98A (122513471): kinesin-like protein Klp98A isoform X1 [K17916]
Myo31DF (122513741): unconventional myosin ID [K10356]
122513991: dynein axonemal light chain 1-like [K10411]
Dnai2 (122514053): dynein axonemal intermediate chain 2 [K11143]
didum (122514158): unconventional myosin-Va isoform X1 [K10357]
Tm2 (122514178): tropomyosin-1 isoform X1 [K10373]
Klp64D (122514449): kinesin-like protein KIF3A [K10394]
kl-2 (122514457): LOW QUALITY PROTEIN: dynein axonemal heavy chain 2-like [K10408]
kl-3 (122514464): dynein axonemal heavy chain 8 isoform X1 [K10408]
122514626: kinesin-like protein KIF18A [K10401]
122514666: myosin regulatory light chain LC-2, mantle muscle [K12755]
Mhc (122514769): myosin heavy chain, muscle isoform X1 [K17751]
122515012: tubulin alpha-4 chain-like [K07374]
122515219: tubulin alpha-1 chain-like [K07374]
122515372: tubulin alpha-1 chain [K07374]
122515373: tubulin alpha-1 chain-like isoform X1 [K07374]
Dhc64C (122515755): dynein heavy chain, cytoplasmic isoform X1 [K10413]
DCTN6-p27 (122515787): dynactin subunit 6 [K10428]
neb (122515919): kinesin-like protein KIF14 [K17915]
Dlic (122516059): cytoplasmic dynein 1 light intermediate chain 2 isoform X1 [K10416]
Dhc16F (122516103): dynein axonemal heavy chain 6 [K10408]
122516120: GRB10-interacting GYF protein 2-like [K17914]
Dhc98D (122516127): dynein axonemal heavy chain 10 [K10408]
unc-104 (122516316): kinesin-like protein unc-104 isoform X1 [K10392]
Myo61F (122516549): unconventional myosin IC [K10356]
122516567: kinesin-like protein CG14535 isoform X1 [K10404]
cpa (122516632): F-actin-capping protein subunit alpha [K10364]
Kap3 (122516705): kinesin-associated protein 3 isoform X1 [K25388]
122516859: dynein light chain 2, cytoplasmic [K10418]
Myo10A (122516963): unconventional myosin-XV [K10361]
sw (122517044): cytoplasmic dynein 1 intermediate chain-like isoform X1 [K10415]
122517075: dynein axonemal intermediate chain 3-like [K24722]
122517120: tubulin alpha-1 chain-like [K07374]
Mhcl (122517140): unconventional myosin-XVIIIa isoform X1 [K10362]
jar (122517206): myosin heavy chain 95F [K10358]
122517585: tubulin delta chain-like [K10390]
Dnali1 (122517643): 33 kDa inner dynein arm light chain, axonemal [K10410]
DCTN4-p62 (122517653): dynactin subunit 4 [K10426]
zip (122517716): myosin heavy chain, non-muscle isoform X1 [K10352]
122517791: kinesin-related protein 4-like [K11498]
Dnah3 (122517831): dynein axonemal heavy chain 3 [K10408]
Arp1 (122518098): actin-5C [K05692]
Arp1 (122518114): actin-related protein 1 isoform X1 [K16575]
Klp61F (122518231): kinesin-like protein Klp61F [K10398]
Dhc1 (122518349): dynein axonemal heavy chain 5 [K10408]
robl (122518355): dynein light chain roadblock-type 2 [K10419]
Mlc-c (122518695): myosin-2 essential light chain isoform X1 [K12751]
cpb (122518698): F-actin-capping protein subunit beta isoform X1 [K10365]
122519302: dynein axonemal light chain 4-like [K10412]
122519659: tropomyosin-2-like [K10374]
Klp68D (122519708): kinesin-like protein KIF3B [K20196]
122519735: dynein axonemal light chain 4-like [K10412]
122519737: tubulin epsilon chain-like [K10391]
122519754: kinesin-like protein KIF20A isoform X1 [K10402]
Klp10A (122520133): uncharacterized protein LOC122520133 isoform X1 [K10393]
122520149: dynein beta chain, ciliary-like isoform X1 [K10408]
122520731: osmotic avoidance abnormal protein 3-like [K20198]
Dhc93AB (122520886): dynein beta chain, ciliary [K10408]
gammaTub37C (122520952): tubulin gamma-1 chain isoform X1 [K10389]
122520991: tubulin alpha chain-like [K07374]
Khc (122521197): kinesin heavy chain isoform X1 [K10396; EC 5.6.1.3]
122521477: dynein axonemal heavy chain 7-like isoform X1 [K10408]
122521566: tubulin beta-1 chain [K07375]
122522004: LOW QUALITY PROTEIN: kinesin-like protein KIF13A [K17914]
122522021: tubulin beta chain-like [K07375]
122522031: tubulin beta chain-like [K07375]
122522040: tubulin beta chain-like [K07375]
122522075: kinesin-like protein KIF6 [K10397]
122522375: cytoplasmic dynein 2 light intermediate chain 1 isoform X1 [K10417]
Klp31E (122522396): LOW QUALITY PROTEIN: kinesin-like protein KIF21A [K24185]
122522431: dynein light chain Tctex-type 5-like [K25421]
Dhc36C (122522890): dynein axonemal heavy chain 7-like [K10408]
DCTN2-p50 (122523063): dynactin subunit 2 [K10424]
122523207: kinesin-related protein 4-like [K17916]
122523357: actin, clone 205-like [K05692]
122523364: actin, muscle [K05692]
122523368: actin, clone 205-like [K05692]
ninaC (122523505): neither inactivation nor afterpotential protein [K08834; EC 2.7.11.1]
122523527: dynein axonemal light chain 1-like [K10411]
122523544: LOW QUALITY PROTEIN: myosin-IIIb-like [K08834; EC 2.7.11.1]
122523601: dynein axonemal heavy chain 7-like [K10408]
122523983: dynein intermediate chain 2, ciliary isoform X1 [K10409]
122524039: uncharacterized protein LOC122524039 [K10425]
122524106: protein claret segregational [K10405; EC 5.6.1.4]
122524225: dynein axonemal heavy chain 1-like [K10408]
DCTN1-p150 (122524372): dynactin subunit 1 isoform X1 [K04648]
122524398: bicaudal D-related protein homolog isoform X1 [K16756]
Dhc62B (122524950): dynein axonemal heavy chain 12-like [K10408]
Tm1 (122525079): myosin-10 isoform X1 [K10373]
Arp10 (122525134): actin-related protein 10 [K16576]
DCTN5-p25 (122525274): dynactin subunit 5 [K10427]
122525283: dynein axonemal intermediate chain 4-like [K24723]
Klc (122525302): kinesin light chain isoform X1 [K10407]
hook (122525393): protein Hook homolog 3 [K16536]
sqh (122525665): myosin regulatory light chain sqh isoform X1 [K12757]
122525776: kinesin-like protein KIF19 isoform X1 [K26157]
122525910: tubulin beta chain-like [K07375]
ck (122525969): myosin-VIIa isoform X1 [K10359]
122526210: kinesin-like protein KIF9 isoform X1 [K10397]
122526294: kinesin-like protein KIF23 [K17387]
122526304: kinesin-like protein KIF23 isoform X1 [K17387]
122526336: unconventional myosin-IXAa-like [K10360]
Klp3A (122526376): chromosome-associated kinesin KIF4 [K10395]
122526421: dynein axonemal intermediate chain 3-like [K24722]
122526638: kinesin-like protein subito [K10402]
